Fatty acid degradation - Neobacillus niacini
KEGG pathway nna00071
Organism: Neobacillus niacini (Prokaryotes > Bacteria > Bacilli > Neobacillus)
Genes are placed on KEGG's reference pathway by orthology. The organism may not use every step.
Only part of this genome's gene assignments is listed here.
Class: Metabolism > Lipid metabolism

[Reactions]
- Hexanoyl-CoA => trans-Hex-2-enoyl-CoA. Hexanoyl-CoA + FAD <=> trans-Hex-2-enoyl-CoA + FADH2 (R04751, EC 1.3.8.1). Catalysed by butyryl-CoA dehydrogenase: ACN6MT_05045.
- Butanoyl-CoA => Crotonoyl-CoA. Butanoyl-CoA + FAD <=> FADH2 + Crotonoyl-CoA (R01175, EC 1.3.8.1). Catalysed by butyryl-CoA dehydrogenase: ACN6MT_05045.
- Hexadecanoic acid <=> Palmitoyl-CoA. ATP + Hexadecanoic acid + CoA <=> AMP + Palmitoyl-CoA + Diphosphate (R01280, EC 6.2.1.3). Catalysed by long-chain-fatty-acid---CoA ligase: ACN6MT_15470, ACN6MT_26720.
- Primary alcohol <=> Aldehyde. Primary alcohol + NAD+ <=> Aldehyde + NADH + H+ (R00623, EC 1.1.1.1). Catalysed by alcohol dehydrogenase: ACN6MT_17195, ACN6MT_22040; acetaldehyde dehydrogenase / alcohol dehydrogenase: adhE (ACN6MT_26080), adhE (ACN6MT_29080).

[Modules complete in this genome]
- beta-Oxidation, acyl-CoA synthesis (M00086)
